A KEGG organism pathway
Organism: Chryseobacterium arthrosphaerae (Prokaryotes > Bacteria > Bacteroidota > Chryseobacterium)
The steps and any description are KEGG's general ones. This genome's genes are matched to them by orthology.

[Reactions]
  alpha-D-Ribose 1,2-cyclic phosphate 5-phosphate => D-Ribose 1,5-bisphosphate. alpha-D-Ribose 1,2-cyclic phosphate 5-phosphate + H2O <=> D-Ribose 1,5-bisphosphate (R10205, EC 3.1.4.55). Catalysed by phosphoribosyl 1,2-cyclic phosphate phosphodiesterase: EGY05_03970.
  N-Monomethyl-2-aminoethylphosphonate => Phosphonoacetaldehyde. N-Monomethyl-2-aminoethylphosphonate + Oxygen + H2O <=> Phosphonoacetaldehyde + Methylamine + Hydrogen peroxide (R13384, EC 1.5.3.27). Catalysed by 2-(methylaminoethyl)phosphonate oxidase: EGY05_21380.
  2-Aminoethylphosphonate => Phosphonoacetaldehyde. 2-Aminoethylphosphonate + Oxygen + H2O <=> Phosphonoacetaldehyde + Ammonia + Hydrogen peroxide (R13389, EC 1.5.3.27). Catalysed by 2-(methylaminoethyl)phosphonate oxidase: EGY05_21380.

This pathway is Phosphonate and phosphinate metabolism - Chryseobacterium arthrosphaerae.
KEGG pathway carh00440
Class: Metabolism > Metabolism of other amino acids
